DNA replication - Bacteroides salyersiae
KEGG pathway bsal03030
Organism: Bacteroides salyersiae (Prokaryotes > Bacteria > Bacteroidota > Bacteroides)
Derived from the reference map by orthology, which does not show that the pathway is active here.
Only part of this genome's gene assignments is listed here.
Class: Genetic Information Processing > Replication and repair

A complex network of interacting proteins and enzymes is required for DNA replication. Generally, DNA replication follows a multistep enzymatic pathway. At the DNA replication fork, a DNA helicase (DnaB or MCM complex) precedes the DNA synthetic machinery and unwinds the duplex parental DNA in cooperation with the SSB or RPA. On the leading strand, replication occurs continuously in a 5 to 3 direction, whereas on the lagging strand, DNA replication occurs discontinuously by synthesis and joining of short Okazaki fragments. In prokaryotes, the leading strand replication apparatus consists of a DNA polymerase (pol III core), a sliding clamp (beta), and a clamp loader (gamma delta complex). The DNA primase (DnaG) is needed to form RNA primers. Normally, during replication of the lagging-strand DNA template, an RNA primer is removed either by an RNase H or by the 5 to 3 exonuclease activity of DNA pol I, and the DNA ligase joins the Okazaki fragments. In eukaryotes, three DNA polymerases (alpha, delta, and epsilon) have been identified. DNA primase forms a permanent complex with DNA polymerase alpha. PCNA and RFC function as a clamp and a clamp loader. FEN 1 and RNase H1 remove the RNA from the Okazaki fragments and DNA ligase I joins the DNA.

Genes:
- ligA (K6V25_15600): NAD-dependent DNA ligase LigA [K01972; EC 6.5.1.2]
- dnaB (K6V25_16470): replicative DNA helicase [K02314; EC 5.6.2.3]
- dnaG (K6V25_00530): DNA primase [K02316; EC 2.7.7.101]
- polA (K6V25_04525): DNA polymerase I [K02335; EC 2.7.7.7]
- dnaE (K6V25_07670): DNA polymerase III subunit alpha [K02337; EC 2.7.7.7]
- dnaN (K6V25_17575): DNA polymerase III subunit beta [K02338; EC 2.7.7.7]
- holA (K6V25_15575): DNA polymerase III subunit delta [K02340; EC 2.7.7.7]
- K6V25_01485: DNA polymerase III subunit [K02341; EC 2.7.7.7]
- K6V25_10605: 3'-5' exonuclease [K02342; EC 2.7.7.7]
- K6V25_17570: 3'-5' exonuclease [K02342; EC 2.7.7.7]
- K6V25_18930: DNA polymerase III subunit gamma/tau [K02343; EC 2.7.7.7]
- ssb (K6V25_18440): single-stranded DNA-binding protein [K03111]
- K6V25_05100: ribonuclease H family protein [K03469; EC 3.1.26.4]
- K6V25_05435: ribonuclease HII [K03470; EC 3.1.26.4]
